One subsystem of EMBL GEMs Sporanaerobacter acetigenes DSM 13106, a genome-scale metabolic model of Sporanaerobacter acetigenes DSM 13106: 28 reactions and 9 genes.
The model file names no subsystems; reactions are grouped by the subsystem or pathway that their identifiers have in BiGG, VMH, KEGG or MetaCyc, so a group may be only a fragment of its pathway.

1. Calcium / sodium antiporter (1:1)
   Calcium [cytosol] + Sodium [periplasm] <-> Sodium [cytosol] + Calcium [periplasm]
   Genes: WP_072744611.1 or WP_072745065.1

2. Copper transport in via permease (no H+)
   Cu2+ [periplasm] -> Cu2+ [cytosol]
   Genes: WP_072744329.1

3. Fe-enterobactin transport via ABC system (periplasm), EC 3.6.3.34
   ATP [cytosol] + H2O [cytosol] + Fe-enterobactin [periplasm] -> ADP [cytosol] + Fe-enterobactin [cytosol] + H+ [cytosol] + Phosphate [cytosol]

4. Fe-enterobactin reduction (Fe(III)-unloading)
   2 Fe-enterobactin + Reduced FMN -> 2 Enterochelin + 2 Fe2+ + FMN + 2 H+  (cytosol)

5. Iron (Fe+2) transport out via proton antiport (periplasm)
   Fe2+ [cytosol] + H+ [periplasm] -> H+ [cytosol] + Fe2+ [periplasm]
   Genes: WP_072743842.1

6. Iron (II) transport via ABC system (periplasm)
   ATP [cytosol] + H2O [cytosol] + Fe2+ [periplasm] -> ADP [cytosol] + Fe2+ [cytosol] + H+ [cytosol] + Phosphate [cytosol]
   Genes: WP_072743360.1 or WP_084604148.1

7. Iron (+2) transport in via permease (no H+)
   Fe2+ [periplasm] -> Fe2+ [cytosol]
   Genes: WP_072744329.1

8. Ferroxidase, EC 1.16.3.1
   4 Fe2+ + 4 H+ + O2 -> 4 Fe3+ + 2 H2O  (periplasm)

9. Enterochelin transport (secretion periplasm)
   Enterochelin [periplasm] + H+ [periplasm] -> H+ [cytosol] + Enterochelin [extracellular space]

10. Magnesium (Mg+2) transport in/out via proton antiport (periplasm)
   2 H+ [cytosol] + Magnesium [periplasm] <-> Magnesium [cytosol] + 2 H+ [periplasm]

11. Magnesium (Mg+2) ABC transporter (ubtake, periplasm), EC 3.6.3.2
   ATP [cytosol] + H2O [cytosol] + Magnesium [periplasm] -> ADP [cytosol] + H+ [cytosol] + Magnesium [cytosol] + Phosphate [cytosol]
   Genes: WP_072744319.1

12. Sodium transport out via proton antiport (cytoplasm to periplasm)
   Sodium [cytosol] + H+ [periplasm] -> H+ [cytosol] + Sodium [periplasm]
   Genes: WP_072745162.1

13. Ammonia reversible transport (periplasm)
   Ammonium [periplasm] <-> Ammonium [cytosol]
   Genes: none (spontaneous)

14. O2 transport via diffusion (periplasm)
   O2 [periplasm] <-> O2 [cytosol]
   Genes: none (spontaneous)

15. Salmochelin S4 Fe III transport via ABC system periplasm
   ATP [cytosol] + H2O [cytosol] + Salmochelin-S4-Fe-III [periplasm] -> ADP [cytosol] + H+ [cytosol] + Phosphate [cytosol] + Salmochelin-S4-Fe-III [cytosol]

16. Salmochelin S4 Fe III reduction Fe III unloading
   Reduced FMN + 2 Salmochelin-S4-Fe-III -> 2 Fe2+ + FMN + 2 H+ + 2 Salmochelin-S4  (cytosol)

17. Salmochelin S4 transport secretion periplasm
   H+ [periplasm] + Salmochelin-S4 [periplasm] -> H+ [cytosol] + Salmochelin-S4 [extracellular space]

18. Cadmium (Cd+2) transport out via proton antiport (periplasm)
   Cadmium [cytosol] + H+ [periplasm] -> H+ [cytosol] + Cadmium [periplasm]
   Genes: WP_072743842.1

19. Cadmium (+2) transport in via permease (no H+)
   Cadmium [periplasm] -> Cadmium [cytosol]
   Genes: WP_072744329.1

20. Cobalt (Co+2) transport out via proton antiport (periplasm)
   Co2+ [cytosol] + H+ [periplasm] -> H+ [cytosol] + Co2+ [periplasm]
   Genes: WP_072743842.1

21. Cobalt transport in via permease (no H+)
   Co2+ [periplasm] -> Co2+ [cytosol]
   Genes: WP_072744329.1

22. Manganese (Mn+2) transport out via proton antiport (periplasm)
   Mn2+ [cytosol] + H+ [periplasm] -> H+ [cytosol] + Mn2+ [periplasm]
   Genes: WP_072743842.1

23. Manganese transport in via permease (no H+)
   Mn2+ [periplasm] -> Mn2+ [cytosol]
   Genes: WP_072744329.1

24. Nickle (Ni+2) transport out via proton antiport (periplasm)
   Nickel [cytosol] + H+ [periplasm] -> H+ [cytosol] + Nickel [periplasm]
   Genes: WP_072743842.1

25. Nickel (+2) transport in via permease (no H+)
   Nickel [periplasm] -> Nickel [cytosol]

26. Zinc (Zn+2) ABC transporter, efflux (periplasm), EC 3.6.3.5
   ATP [cytosol] + H2O [cytosol] + Zinc [cytosol] -> ADP [cytosol] + H+ [cytosol] + Phosphate [cytosol] + Zinc [periplasm]
   Genes: WP_072744180.1

27. Zinc transport in via permease (no H+)
   Zinc [periplasm] -> Zinc [cytosol]
   Genes: WP_072744329.1

28. Zinc (Zn+2) transport out via proton antiport (periplasm)
   Zinc [cytosol] + H+ [periplasm] -> H+ [cytosol] + Zinc [periplasm]
   Genes: WP_072743842.1

Genes: WP_072744611.1, WP_072745065.1, WP_072743842.1, WP_072744329.1, WP_072743360.1, WP_084604148.1, WP_072744319.1, WP_072745162.1, WP_072744180.1

Subsystem: Inorganic Ion Transport and Metabolism